Organism: Sander lucioperca. Proteins placed by automatic annotation (unreviewed entries).

Sub-pathway: dTMP from thymine
Step 1 of 2: thymidine phosphorylase (EC 2.4.2.4); pyrimidine-nucleoside phosphorylase (EC 2.4.2.2). Genes: LOC116047940 (A0A8C9YA55)
  thymidine + phosphate = 2-deoxy-alpha-D-ribose 1-phosphate + thymine [RHEA:16037]

Pathway: dTMP biosynthesis via salvage pathway (pyrimidine metabolism) in Sander lucioperca.
